Organism: Methanohalophilus euhalobius. Proteins placed by automatic annotation (unreviewed entries).

Member: dihydroneopterin aldolase (EC 4.1.2.25). Genes: mptD (SAMN06295989_1173, A0A285GGP1)
  7,8-dihydroneopterin = 6-hydroxymethyl-7,8-dihydropterin + glycolaldehyde [RHEA:10540]
Member: 2-amino-4-hydroxy-6-hydroxymethyldihydropteridine diphosphokinase (EC 2.7.6.3). Genes: mptE (SAMN06295989_101140, A0A285EPK4)
  6-hydroxymethyl-7,8-dihydropterin + ATP = (7,8-dihydropterin-6-yl)methyl diphosphate + AMP + H(+) [RHEA:11412]
Member: GTP cyclohydrolase IV (EC 3.5.4.39). Genes: mptA (SAMN06295989_10265, A0A285EX06)
  GTP + H2O = 7,8-dihydroneopterin 2',3'-cyclic phosphate + formate + diphosphate + H(+) [RHEA:25860]
Member: beta-ribofuranosylphenol 5'-phosphate synthase (EC 2.4.2.54). Genes: SAMN06295989_10740 (A0A285G3Z3)
  5-phospho-alpha-D-ribose 1-diphosphate + 4-hydroxybenzoate + H(+) = 4-(beta-D-ribofuranosyl)phenol 5'-phosphate + CO2 + diphosphate [RHEA:48556]

Pathway: 5,6,7,8-tetrahydromethanopterin biosynthesis (cofactor biosynthesis) in Methanohalophilus euhalobius.
